# CDK11A
Organism: Homo sapiens
Evidence: text mining, prediction, high-throughput screens or automatic expansion of pathway diagrams; not curated as such by hand
Identifier: Q9UQ88
Protein name: Cyclin-dependent kinase 11A

Text-mined or predicted regulation:
CDK2 (Cyclin-dependent kinase 2) acts on CDK11A [NetworKIN; PMID 17570479]
GSK3B (Glycogen synthase kinase-3 beta) acts on CDK11A [NetworKIN; PMID 17570479]
MAPK9 (Mitogen-activated protein kinase 9) acts on CDK11A [NetworKIN; PMID 17570479]
E2F4 (Transcription factor E2F4) regulates transcription of CDK11A [HTRIdb, PAZAR, DoRothEA confidence D; PMID 17531812, 21247883]
E2F1 (Transcription factor E2F1) regulates transcription of CDK11A [PAZAR, DoRothEA confidence D; PMID 21310950]
HNF4A (Hepatocyte nuclear factor 4-alpha) regulates transcription of CDK11A [PAZAR, DoRothEA confidence D; PMID 21646355]
Transcription factors without a cited paper, each regulates transcription of CDK11A: ELF1, SRF [ENCODE-proximal]; ESR1, FOXP1, STAT1 [PAZAR, DoRothEA confidence D]